Organism: Agathobacter rectalis ATCC 33656. Proteins placed by automatic annotation (unreviewed entries).

Sub-pathway: L-glutamate 5-semialdehyde from L-glutamate
Step 1 of 2: glutamate 5-kinase (EC 2.7.2.11). Genes: proB (EUBREC_1648, C4Z9H0)
  L-glutamate + ATP = L-glutamyl 5-phosphate + ADP [RHEA:14877]

Sub-pathway: L-proline from L-glutamate 5-semialdehyde
Step 1 of 1: pyrroline-5-carboxylate reductase (EC 1.5.1.2). Genes: proC (EUBREC_1178, C4ZHC8)
  L-proline + NADP(+) = (S)-1-pyrroline-5-carboxylate + NADPH + 2 H(+) [RHEA:14109]
  L-proline + NAD(+) = (S)-1-pyrroline-5-carboxylate + NADH + 2 H(+) [RHEA:14105]

Pathway: L-proline biosynthesis (amino-acid biosynthesis) in Agathobacter rectalis ATCC 33656.
